Disease: ENCEPHALOPATHY, ACUTE TRANSIENT
Species: Mus musculus
Database: Rat Genome Database disease ontology annotations
Description: An encephalopathy caused by compound heterozygous mutation in the ABCB1 gene on chromosome 7q21.
Identifier: DOID:9009091
Synonyms: ENPAT
Parent terms: is a brain disease
Evidence codes: ISO sequence orthology

Genes annotated directly (1):
- Abcb1a (ATP-binding cassette, sub-family B member 1A): ISO from ClinVar; ISO from OMIM
